# Nitrogen metabolism - Megasphaera stantonii
KEGG pathway meg00910
Organism: Megasphaera stantonii (Prokaryotes > Bacteria > other Bacillota > Megasphaera)
Derived from the reference map by orthology, which does not show that the pathway is active here.
Class: Metabolism > Energy metabolism

The biological process of the nitrogen cycle is a complex interplay among different microorganisms catalyzing different reactions, where nitrogen is found in various oxidation states ranging from +5 in nitrate to -3 in ammonia. The core nitrogen cycle involves four reduction pathways and two oxidation pathways. Nitrogen fixation is the process of reducing atmospheric molecular nitrogen to ammonia, a biologically useful reduced form incorporated into amino acids and other vital compounds. The ability of fixing atmospheric nitrogen by the nitrogenase enzyme complex is present in restricted prokaryotes (diazotrophs). The other reduction pathways are assimilatory nitrate reduction and dissimilatory nitrate reduction both for conversion to ammonia, and denitrification. Denitrification is a respiration in which nitrate or nitrite is reduced as a terminal electron acceptor under low oxygen or anoxic conditions, producing gaseous nitrogen compounds (N2, NO and N2O) to the atmosphere. The two oxidation pathways are nitrification and anaerobic ammonium oxidation (anammox). Nitrification is the oxidation of ammonia (NH3) with oxygen into nitrite followed by the oxidation of nitrite into nitrate. The first step is performed by ammonia-oxidizing microorganisms (e.g., Nitrosomonas and Nitrosococcus) and the second step by nitrite-oxidizing microorganisms (e.g., Nitrobacter). Anammox is a biochemical process of oxidizing ammonium (NH4+) into dinitrogen gas (N2) using nitrite as an electron acceptor. It occurs in the anammoxosome, a membrane bound compartment inside the cytoplasm, of anammox bacteria (e.g., Planctomycetes).

## Reactions
  Nitrogen => Ammonia. 16 ATP + Nitrogen + 8 Reduced ferredoxin + 8 H+ + 16 H2O <=> 16 Orthophosphate + 16 ADP + 8 Oxidized ferredoxin + 2 Ammonia + Hydrogen (R05185, EC 1.18.6.1). Catalysed by nitrogenase iron protein NifH: DKB62_06280, DKB62_06315.
  Ammonia => L-Glutamine. ATP + L-Glutamate + Ammonia <=> ADP + Orthophosphate + L-Glutamine (R00253, EC 6.3.1.2). Catalysed by glutamine synthetase: DKB62_01850.
  L-Glutamate <=> Ammonia. L-Glutamate + NADP+ + H2O <=> 2-Oxoglutarate + Ammonia + NADPH + H+ (R00248, EC 1.4.1.13, 1.4.1.4). Catalysed by glutamate dehydrogenase (NADP+): DKB62_03980; glutamate synthase (NADPH) large chain: DKB62_05330; glutamate synthase (NADPH) small chain: DKB62_01570.
  L-Glutamine => L-Glutamate. 2 L-Glutamate + NADP+ <=> L-Glutamine + 2-Oxoglutarate + NADPH + H+ (R00114, EC 1.4.1.13). Catalysed by glutamate synthase (NADPH) large chain: DKB62_05330; glutamate synthase (NADPH) small chain: DKB62_01570.
  CO2 => HCO3-. HCO3- + H+ <=> CO2 + H2O (R10092, EC 4.2.1.1). Catalysed by carbonic anhydrase: DKB62_05695.
  Hydroxylamine => Ammonia. Ammonia + NAD+ + H2O <=> Hydroxylamine + NADH + H+ (R00143, EC 1.7.99.1). Catalysed by hydroxylamine reductase: DKB62_08370.
  2-Nitropropane => Nitrite. Ethylnitronate + Oxygen + Reduced FMN <=> Acetaldehyde + Nitrite + FMN + H2O (R00025, EC 1.13.12.16). Catalysed by nitronate monooxygenase: DKB62_09130.
  Nitrile => Ammonia. Nitrile + 2 H2O <=> Carboxylate + Ammonia (R00540, EC 3.5.5.1). Catalysed by nitrilase: DKB62_04215.
